Organism: Fusarium fujikuroi IMI 58289. Proteins placed by automatic annotation (unreviewed entries).

Sub-pathway: sirohydrochlorin from precorrin-2
Step 1 of 1: precorrin-2 dehydrogenase (EC 1.3.1.76). Genes: FFUJ_09673 (S0EFJ1)
  precorrin-2 + NAD(+) = sirohydrochlorin + NADH + 2 H(+) [RHEA:15613]

Pathway: siroheme biosynthesis (porphyrin-containing compound metabolism) in Fusarium fujikuroi IMI 58289.
